A KEGG organism pathway
Organism: Telopea speciosissima (New South Wales waratah) (Eukaryotes > Plants > Eudicots > Protea family)
Genes are placed on KEGG's reference pathway by orthology. The organism may not use every step.

[Reaction sequence 1]
Step 1: L-Glutamate => N-Acetyl-L-glutamate. Acetyl-CoA + L-Glutamate <=> CoA + N-Acetyl-L-glutamate (R00259, EC 2.3.1.1). Catalysed by glutamate N-acetyltransferase / amino-acid N-acetyltransferase: 122648545; amino-acid N-acetyltransferase: 122659741, 122662398.
Step 2: N-Acetyl-L-glutamate => N-Acetyl-L-glutamate 5-phosphate. ATP + N-Acetyl-L-glutamate <=> ADP + N-Acetyl-L-glutamate 5-phosphate (R02649, EC 2.7.2.8). Catalysed by acetylglutamate kinase: 122645736.
Step 3: N-Acetyl-L-glutamate 5-phosphate => N-Acetyl-L-glutamate 5-semialdehyde. N-Acetyl-L-glutamate 5-semialdehyde + Orthophosphate + NADP+ <=> N-Acetyl-L-glutamate 5-phosphate + NADPH + H+ (R03443, EC 1.2.1.38). Catalysed by N-acetyl-gamma-glutamyl-phosphate reductase: 122660386, 122662458.
Step 4: N-Acetyl-L-glutamate 5-semialdehyde => N-Acetylornithine. N-Acetylornithine + 2-Oxoglutarate <=> N-Acetyl-L-glutamate 5-semialdehyde + L-Glutamate (R02283, EC 2.6.1.11). Catalysed by acetylornithine aminotransferase: 122640383, 122651307.
Step 5: N-Acetylornithine => L-Ornithine. N-Acetylornithine + H2O <=> Acetate + L-Ornithine (R00669, EC 3.5.1.14, 3.5.1.16). Catalysed by acetylornithine deacetylase: 122646749, 122666273; aminoacylase: 122659862, 122662214, 122662713, 122662714, 122662715, 122662798, 122662799. Alternatively: N-Acetylornithine + L-Glutamate <=> L-Ornithine + N-Acetyl-L-glutamate (R02282, EC 2.3.1.35). Catalysed by glutamate N-acetyltransferase / amino-acid N-acetyltransferase: 122648545.

[Reaction sequence 2]
Step 1: Carbamoyl phosphate + L-Ornithine => L-Citrulline. Carbamoyl phosphate + L-Ornithine <=> Orthophosphate + L-Citrulline (R01398, EC 2.1.3.3). Catalysed by ornithine carbamoyltransferase: 122660364.
Step 2: L-Citrulline + L-Aspartate => N-(L-Arginino)succinate. ATP + L-Citrulline + L-Aspartate <=> AMP + Diphosphate + N-(L-Arginino)succinate (R01954, EC 6.3.4.5). Catalysed by argininosuccinate synthase: 122654080, 122670719.
Step 3: N-(L-Arginino)succinate => L-Arginine + Fumarate. N-(L-Arginino)succinate <=> Fumarate + L-Arginine (R01086, EC 4.3.2.1). Catalysed by argininosuccinate lyase: 122658477.

[Reaction sequence 3 (genes listed for only part of it)]
Step 1: Ammonia => L-Glutamine. ATP + L-Glutamate + Ammonia <=> ADP + Orthophosphate + L-Glutamine (R00253, EC 6.3.1.2). Catalysed by glutamine synthetase: 122645865, 122655634, 122664858, 122667196.
Step 2: L-Glutamine => Carbamoyl phosphate. 2 ATP + L-Glutamine + HCO3- + H2O <=> 2 ADP + Orthophosphate + L-Glutamate + Carbamoyl phosphate (R00575, EC 6.3.5.5). Catalysed by carbamoyl-phosphate synthase large subunit: 122650295, 122662280; carbamoyl-phosphate synthase small subunit: 122664460, 122669894.
Step 3: Carbamoyl phosphate => L-Citrulline. Reaction R01398 (122660364), as in step 1 of reaction sequence 2.
Step 4: L-Citrulline => N-(L-Arginino)succinate. Reaction R01954 (122654080, 122670719), as in step 2 of reaction sequence 2.
Step 5: N-(L-Arginino)succinate => L-Arginine. Reaction R01086 (122658477), as in step 3 of reaction sequence 2.
Step 6: L-Arginine => CO2 + Ammonia. Reaction R13308. No gene is listed for this step.

[Further reactions]
- N-Acetyl-L-citrulline => L-Citrulline. N-Acetyl-L-citrulline + H2O <=> Acetate + L-Citrulline (R09107, EC 3.5.1.16). Catalysed by acetylornithine deacetylase: 122646749, 122666273.
- L-Arginine => L-Ornithine + Urea. L-Arginine + H2O <=> L-Ornithine + Urea (R00551, EC 3.5.3.1). Catalysed by arginase: 122665376, 122666038, 122671700.
- L-Glutamate <=> Ammonia. L-Glutamate + NAD+ + H2O <=> 2-Oxoglutarate + Ammonia + NADH + H+ (R00243, EC 1.4.1.3). Catalysed by glutamate dehydrogenase (NAD(P)+): 122641576, 122643110, 122663898, 122667082.
- L-Glutamate <=> Ammonia. L-Glutamate + NADP+ + H2O <=> 2-Oxoglutarate + Ammonia + NADPH + H+ (R00248, EC 1.4.1.3, 1.4.1.4). Catalysed by glutamate dehydrogenase (NAD(P)+): 122641576, 122643110, 122663898, 122667082; glutamate dehydrogenase (NADP+): 122656134, 122667211.
- L-Arginine <=> L-Citrulline. 2 L-Arginine + 4 Oxygen + 3 NADPH + 3 H+ <=> 2 Nitric oxide + 2 L-Citrulline + 3 NADP+ + 4 H2O (R00557, EC 1.14.13.39). Catalysed by nitric oxide-associated protein 1, plant: 122664231.
- L-Glutamine => Ammonia. L-Glutamine + H2O <=> L-Glutamate + Ammonia (R00256, EC 6.3.5.5). Catalysed by carbamoyl-phosphate synthase large subunit: 122650295, 122662280; carbamoyl-phosphate synthase small subunit: 122664460, 122669894.
- Urea => Ammonia + HCO3-. Urea + 2 H2O <=> HCO3- + 2 Ammonia (R13420, EC 3.5.1.5). Catalysed by urease: 122653548, 122653549.
- 2-Oxoglutarate => L-Glutamate. L-Alanine + 2-Oxoglutarate <=> Pyruvate + L-Glutamate (R00258, EC 2.6.1.2). Catalysed by alanine transaminase: 122669085; glutamate--glyoxylate aminotransferase: 122672852.
- 2-Oxoglutarate => L-Glutamate. L-Aspartate + 2-Oxoglutarate <=> Oxaloacetate + L-Glutamate (R00355, EC 2.6.1.1). Catalysed by aspartate aminotransferase, chloroplastic: 122651837; aspartate aminotransferase, cytoplasmic: 122670872; aspartate aminotransferase, mitochondrial: 122639403, 122649478, 122671942.

[Compounds on the reference map, across all species]
CO2; Ammonia; L-Glutamate; 2-Oxoglutarate; L-Aspartate; L-Arginine; L-Glutamine; L-Ornithine; Urea; Fumarate; Carbamoyl phosphate; L-Citrulline; N-Acetylornithine; N-Acetyl-L-glutamate; Urea-1-carboxylate; N-Acetyl-L-glutamate 5-semialdehyde; N-(L-Arginino)succinate; N-Acetyl-L-glutamate 5-phosphate; N-Acetyl-L-citrulline; LysW-L-glutamate; LysW-L-glutamyl 5-phosphate; LysW-L-glutamate 5-semialdehyde; LysW-L-ornithine

Name of this pathway: Arginine biosynthesis - Telopea speciosissima (New South Wales waratah)
KEGG pathway tss00220
Class: Metabolism > Amino acid metabolism

[Modules complete in this genome]
- Ornithine biosynthesis, glutamate => ornithine (M00028)
- Arginine biosynthesis, ornithine => arginine (M00844)

[Related pathways]
- Citrate cycle (TCA cycle); Pyrimidine metabolism; Alanine, aspartate and glutamate metabolism; Arginine and proline metabolism; D-Amino acid metabolism; Nitrogen metabolism
